A KEGG organism pathway
Organism: Microlunatus sp. Gsoil 973 (Prokaryotes > Bacteria > Actinomycetota > Microlunatus)
Genes are placed on KEGG's reference pathway by orthology. The organism may not use every step.

Reactions:
L-Tyrosine <=> 3-(4-Hydroxyphenyl)pyruvate. L-Tyrosine + 2-Oxoglutarate <=> 3-(4-Hydroxyphenyl)pyruvate + L-Glutamate (R00734, EC 2.6.1.9). Catalysed by histidinol-phosphate aminotransferase: GJV80_05840, hisC (GJV80_14580).
Prephenate => 3-(4-Hydroxyphenyl)pyruvate. Prephenate + NAD+ <=> 3-(4-Hydroxyphenyl)pyruvate + CO2 + NADH + H+ (R01728, EC 1.3.1.12). Catalysed by prephenate dehydrogenase: GJV80_05945.

This pathway is Novobiocin biosynthesis - Microlunatus sp. Gsoil 973.
KEGG pathway micg00401
Class: Metabolism > Biosynthesis of other secondary metabolites
